A KEGG organism pathway
Organism: Blastococcus brunescens (Prokaryotes > Bacteria > Actinomycetota > Blastococcus)
Derived from the reference map by orthology, which does not show that the pathway is active here.

Reactions:
* Adipate semialdehyde => Adipate. Adipate semialdehyde + NADP+ + H2O <=> Adipate + NADPH + H+ (R05099, EC 1.2.1.4). Catalysed by NADP-dependent aldehyde dehydrogenase: U6N30_15745.
* 5-Carboxy-2-pentenoyl-CoA => (3S)-3-Hydroxyadipyl-CoA. 5-Carboxy-2-pentenoyl-CoA + H2O <=> (3S)-3-Hydroxyadipyl-CoA (R06942, EC 4.2.1.17). Catalysed by enoyl-CoA hydratase: U6N30_07300, U6N30_19430, U6N30_22320; 3-hydroxyacyl-CoA dehydrogenase / enoyl-CoA hydratase / 3-hydroxybutyryl-CoA epimerase: U6N30_06280.
* (3S)-3-Hydroxyadipyl-CoA => 3-Oxoadipyl-CoA. (3S)-3-Hydroxyadipyl-CoA + NAD+ <=> 3-Oxoadipyl-CoA + NADH + H+ (R06941, EC 1.1.1.35). Catalysed by 3-hydroxyacyl-CoA dehydrogenase / enoyl-CoA hydratase / 3-hydroxybutyryl-CoA epimerase: U6N30_06280.

The pathway described above: Caprolactam degradation - Blastococcus brunescens
KEGG pathway bbrg00930
Class: Metabolism > Xenobiotics biodegradation and metabolism
